Organism: Lachnellula hyalina. Proteins placed by automatic annotation (unreviewed entries).

Sub-pathway: L-tryptophan from chorismate
Step 4 of 5: indole-3-glycerol-phosphate synthase (EC 4.1.1.48); phosphoribosylanthranilate isomerase (EC 5.3.1.24); anthranilate synthase (EC 4.1.3.27). Genes: trp-1 (LHYA1_G004654, A0A8H8R2G9)
  1-(2-carboxyphenylamino)-1-deoxy-D-ribulose 5-phosphate + H(+) = (1S,2R)-1-C-(indol-3-yl)glycerol 3-phosphate + CO2 + H2O [RHEA:23476]
  N-(5-phospho-beta-D-ribosyl)anthranilate = 1-(2-carboxyphenylamino)-1-deoxy-D-ribulose 5-phosphate [RHEA:21540]
  chorismate + L-glutamine = anthranilate + pyruvate + L-glutamate + H(+) [RHEA:21732]
Step 5 of 5: tryptophan synthase (EC 4.2.1.20). Genes: trp-3 (LHYA1_G007973, A0A8H8QXS7)
  (1S,2R)-1-C-(indol-3-yl)glycerol 3-phosphate + L-serine = D-glyceraldehyde 3-phosphate + L-tryptophan + H2O [RHEA:10532]

Not placed at a step:
Other members. Genes: TRP2 (LHYA1_G000959, A0A8H8U0U5)

Pathway: L-tryptophan biosynthesis (amino-acid biosynthesis) in Lachnellula hyalina.
